L-serine biosynthesis in Micromonospora viridifaciens

Class: Amino-acid biosynthesis. Proteins placed by automatic annotation (unreviewed entries).

Sub-pathway: L-serine from 3-phospho-D-glycerate
Step 1 of 3: phosphoglycerate dehydrogenase (EC 1.1.1.95); 2-oxoglutarate reductase (EC 1.1.1.399). Genes: GA0074695_5668 (A0A1C4ZJ78)
  (2R)-3-phosphoglycerate + NAD(+) = 3-phosphooxypyruvate + NADH + H(+) [RHEA:12641]
  (R)-2-hydroxyglutarate + NAD(+) = 2-oxoglutarate + NADH + H(+) [RHEA:49612]
Step 2 of 3: phosphoserine transaminase (EC 2.6.1.52). Genes: GA0074695_6440 (A0A1C5A0U0)
  O-phospho-L-serine + 2-oxoglutarate = 3-phosphooxypyruvate + L-glutamate [RHEA:14329]
  4-(phosphooxy)-L-threonine + 2-oxoglutarate = (R)-3-hydroxy-2-oxo-4-phosphooxybutanoate + L-glutamate [RHEA:16573]
